Organism: Hordeum vulgare
Source: MapMan bin assignment (PLAZA 5.0)

Genes assigned to this bin (8):
Horvu_MOREX_1H01G342400, Horvu_MOREX_2H01G196400, Horvu_MOREX_2H01G594500, Horvu_MOREX_3H01G092800, Horvu_MOREX_5H01G331300, Horvu_MOREX_6H01G376000, Horvu_MOREX_6H01G464200, Horvu_MOREX_7H01G206800

MapMan bin: Carbohydrate metabolism > trehalose metabolism > trehalose-6-phosphate phosphatase
Identifier: 3.3.2
Parent bin: Carbohydrate metabolism > trehalose metabolism
